Dimethylallyl diphosphate biosynthesis in Aleadryas rufinucha

Class: Isoprenoid biosynthesis. Proteins placed by automatic annotation (unreviewed entries).

Sub-pathway: dimethylallyl diphosphate from isopentenyl diphosphate
Step 1 of 1: isopentenyl-diphosphate Delta-isomerase (EC 5.3.3.2). Genes: Idi1 (ALERUF_R08223, A0A7K8HPE7)
  isopentenyl diphosphate = dimethylallyl diphosphate [RHEA:23284]
